UDP-alpha-D-glucuronate biosynthesis in Rissa tridactyla

Class: Nucleotide-sugar biosynthesis. Proteins placed by automatic annotation (unreviewed entries).

Sub-pathway: UDP-alpha-D-glucuronate from UDP-alpha-D-glucose
Step 1 of 1: UDP-glucose 6-dehydrogenase (EC 1.1.1.22). Genes: Ugdh (RISTRI_R09700, A0A7L3SGP0)
  UDP-alpha-D-glucose + 2 NAD(+) + H2O = UDP-alpha-D-glucuronate + 2 NADH + 3 H(+) [RHEA:23596]
